A KEGG organism pathway
Organism: Sphingomonas lutea (Prokaryotes > Bacteria > Alphaproteobacteria > Sphingomonas)
Genes are placed on KEGG's reference pathway by orthology. The organism may not use every step.
Only part of this genome's gene assignments is listed here.

[Reaction sequence 1]
(1) L-Glutamate => gamma-L-Glutamyl-L-cysteine. ATP + L-Glutamate + L-Cysteine <=> ADP + Orthophosphate + gamma-L-Glutamyl-L-cysteine (R00894, EC 6.3.2.2). Catalysed by glutamate---cysteine ligase: H9L13_04035.
(2) gamma-L-Glutamyl-L-cysteine => Glutathione. ATP + gamma-L-Glutamyl-L-cysteine + Glycine <=> ADP + Orthophosphate + Glutathione (R00497, EC 6.3.2.3). Catalysed by glutathione synthase: H9L13_02090, gshB (H9L13_06095).

[Further reactions]
* 5-Oxoproline => L-Glutamate. ATP + 5-Oxoproline + 2 H2O <=> ADP + Orthophosphate + L-Glutamate (R00251, EC 3.5.2.9). Catalysed by 5-oxoprolinase (ATP-hydrolysing): H9L13_06610.
* NADPH + Glutathione disulfide => NADP+ + Glutathione. 2 Glutathione + NADP+ <=> Glutathione disulfide + NADPH + H+ (R00115, EC 1.8.1.7). Catalysed by glutathione reductase (NADPH): gorA (H9L13_06000).
* Glutathione => Cys-Gly + L-Glutamate. Glutathione + H2O <=> Cys-Gly + L-Glutamate (R00494, EC 3.4.19.13). Catalysed by gamma-glutamyltranspeptidase / glutathione hydrolase: H9L13_00785.
* Cys-Gly => Glycine + L-Cysteine. Cys-Gly + H2O <=> L-Cysteine + Glycine (R00899, EC 3.4.11.1, 3.4.11.2). Catalysed by leucyl aminopeptidase: H9L13_04935, H9L13_06190, H9L13_08495; aminopeptidase N: pepN (H9L13_00110).
* Glutathione + L-Amino acid => (5-L-Glutamyl)-L-amino acid + Cys-Gly. Glutathione + L-Amino acid <=> Cys-Gly + (5-L-Glutamyl)-L-amino acid (R01262, EC 2.3.2.2). Catalysed by gamma-glutamyltranspeptidase / glutathione hydrolase: H9L13_00785.
* RX + Glutathione => R-S-Glutathione. RX + Glutathione <=> Halide + R-S-Glutathione (R03522, EC 2.5.1.18). Catalysed by glutathione S-transferase: H9L13_00470, H9L13_03760, H9L13_04445, H9L13_05625, H9L13_08980.
* R-S-Glutathione => R-S-Cysteinylglycine + L-Glutamate. R-S-Glutathione + H2O <=> R-S-Cysteinylglycine + L-Glutamate (R03916, EC 2.3.2.2). Catalysed by gamma-glutamyltranspeptidase / glutathione hydrolase: H9L13_00785.
* R-S-Cysteinylglycine => S-Substituted L-cysteine + Glycine. R-S-Cysteinylglycine + H2O <=> S-Substituted L-cysteine + Glycine (R04951, EC 3.4.11.1, 3.4.11.2). Catalysed by leucyl aminopeptidase: H9L13_04935, H9L13_06190, H9L13_08495; aminopeptidase N: pepN.
* Glutathione => Glutathione disulfide. 2 Glutathione + ROOH <=> Glutathione disulfide + H2O + ROH (R12578, EC 1.11.1.27). Catalysed by glutaredoxin/glutathione-dependent peroxiredoxin: H9L13_07360.
* NADP+ => NADPH. Isocitrate + NADP+ <=> 2-Oxoglutarate + CO2 + NADPH + H+ (R00267, EC 1.1.1.42). Catalysed by isocitrate dehydrogenase: H9L13_08190.
* L-Ornithine => Putrescine. L-Ornithine <=> Putrescine + CO2 (R00670, EC 4.1.1.17). Catalysed by ornithine decarboxylase: H9L13_07860.

The pathway described above: Glutathione metabolism - Sphingomonas lutea
KEGG pathway slut00480
Class: Metabolism > Metabolism of other amino acids

[Modules complete in this genome]
* Glutathione biosynthesis, glutamate => glutathione (M00118)
